tRNA modification in Chlorobaculum tepidum TLS

Genome GCF_000006985.1 (Chlorobiota); 30 of 67 orthologous groups present.

- DusA, tRNA-dihydrouridine synthase (COG0042; EC 1.3.1.91): AYT24_RS08725 (WP_164927287.1, 347 aa)
  (1) 5,6-dihydrouridine(20) in tRNA + NADP(+) = uridine(20) in tRNA + NADPH + H(+). (2) 5,6-dihydrouridine(20) in tRNA + NAD(+) = uridine(20) in tRNA + NADH + H(+)
- MiaA, tRNA A37 N6-isopentenylltransferase MiaA (COG0324; EC 2.5.1.75): AYT24_RS04480 (WP_010932653.1, 329 aa)
  adenosine(37) in tRNA + dimethylallyl diphosphate = N(6)-dimethylallyladenosine(37) in tRNA + diphosphate
- MiaB, tRNA A37 methylthiotransferase MiaB (COG0621; EC 2.8.4.3): AYT24_RS01445 (WP_164926832.1, 446 aa), AYT24_RS06325 (WP_010933065.1, 434 aa), AYT24_RS09005 (WP_226986807.1, 437 aa)
  N(6)-dimethylallyladenosine(37) in tRNA + (sulfur carrier)-SH + AH2 + 2 S-adenosyl-L-methionine = 2-methylsulfanyl-N(6)-dimethylallyladenosine(37) in tRNA + (sulfur carrier)-H + 5'-deoxyadenosine + L-methionine + A + S-adenosyl-L-homocysteine + 2 H(+)
- TsaB, tRNA A37 threonylcarbamoyladenosine modification protein TsaB (COG1214): AYT24_RS00665 (WP_010931833.1, 224 aa)
- TsaC, tRNA A37 threonylcarbamoyladenosine synthetase subunit TsaC/SUA5/YrdC (COG0009; EC 2.7.7.87): AYT24_RS07735 (WP_010933378.1, 323 aa)
  L-threonine + hydrogencarbonate + ATP = L-threonylcarbamoyladenylate + diphosphate + H2O
- TsaD, tRNA A37 threonylcarbamoyltransferase TsaD (COG0533; EC 2.3.1.234): AYT24_RS00325 (WP_010931758.1, 353 aa)
  L-threonylcarbamoyladenylate + adenosine(37) in tRNA = N(6)-L-threonylcarbamoyladenosine(37) in tRNA + AMP + H(+)
- TsaE, tRNA A37 threonylcarbamoyladenosine biosynthesis protein TsaE (COG0802): AYT24_RS00660 (WP_010931832.1, 142 aa)
- TrmD, tRNA G37 N-methylase TrmD (COG0336; EC 2.1.1.228): AYT24_RS05270 (WP_010932836.1, 230 aa)
  guanosine(37) in tRNA + S-adenosyl-L-methionine = N(1)-methylguanosine(37) in tRNA + S-adenosyl-L-homocysteine + H(+)
- MnmA, tRNA U34 2-thiouridine synthase MnmA/TrmU, contains the PP-loop ATPase domain (COG0482; EC 2.8.1.13): AYT24_RS08395 (WP_010933514.1, 366 aa)
  S-sulfanyl-L-cysteinyl-[protein] + uridine(34) in tRNA + AH2 + ATP = 2-thiouridine(34) in tRNA + L-cysteinyl-[protein] + A + AMP + diphosphate + H(+)
- MnmE, tRNA U34 5-carboxymethylaminomethyl modifying GTPase MnmE/TrmE (COG0486): AYT24_RS09405 (WP_010933739.1, 473 aa)
- MnmG, tRNA U34 5-carboxymethylaminomethyl modifying enzyme MnmG/GidA (COG0445): AYT24_RS10350 (WP_010933931.1, 621 aa)
- PcnB, tRNA nucleotidyltransferase/poly(A) polymerase (COG0617; EC 2.7.7.72): AYT24_RS04565 (WP_010932670.1, 475 aa)
  a tRNA precursor + 2 CTP + ATP = a tRNA with a 3' CCA end + 3 diphosphate
- QueA, S-adenosylmethionine:tRNA-ribosyltransferase-isomerase (queuine synthetase) (COG0809; EC 2.4.99.17): AYT24_RS02555 (WP_010932232.1, 340 aa), AYT24_RS05960 (WP_010932985.1, 346 aa)
  7-aminomethyl-7-carbaguanosine(34) in tRNA + S-adenosyl-L-methionine = epoxyqueuosine(34) in tRNA + adenine + L-methionine + 2 H(+)
- QueC, 7-cyano-7-deazaguanine synthase (queuosine biosynthesis) (COG0603; EC 6.3.4.20): AYT24_RS02505 (WP_010932219.1, 227 aa)
  7-carboxy-7-carbaguanine + NH4(+) + 2 ATP = 7-cyano-7-carbaguanine + 2 AMP + 2 diphosphate + 2 H(+)
- QueD, 6-pyruvoyl-tetrahydropterin synthase (COG0720; EC 4.1.2.50): AYT24_RS03665 (WP_010932464.1, 149 aa), AYT24_RS06500 (WP_164927259.1, 142 aa)
  7,8-dihydroneopterin 3'-triphosphate + H2O = 6-carboxy-5,6,7,8-tetrahydropterin + triphosphate + acetaldehyde + 2 H(+)
- QueE, 7-carboxy-7-deazaguanine synthase NrdG/QueE (COG0602; EC:4.3.99.3): AYT24_RS01580 (WP_010932010.1, 220 aa)
  6-carboxy-5,6,7,8-tetrahydropterin + H(+) = 7-carboxy-7-carbaguanine + NH4(+)
- QueFC, NADPH-dependent 7-cyano-7-deazaguanine reductase QueF, C-terminal domain (COG0780; EC 1.7.1.13): AYT24_RS07395 (WP_010933302.1, 117 aa)
  7-aminomethyl-7-carbaguanine + 2 NADP(+) = 7-cyano-7-carbaguanine + 2 NADPH + 3 H(+)
- QueG, Epoxyqueuosine reductase QueG (queuosine biosynthesis) (COG1600; EC 1.17.99.6): AYT24_RS01600 (WP_226986833.1, 306 aa)
  epoxyqueuosine(34) in tRNA + AH2 = queuosine(34) in tRNA + A + H2O
- SpoU, tRNA G18 (ribose-2'-O)-methylase SpoU (COG0566; EC 2.1.1.34): AYT24_RS04070 (WP_164926947.1, 216 aa), AYT24_RS05670 (WP_164927009.1, 180 aa), AYT24_RS07340 (WP_010933291.1, 257 aa), AYT24_RS08535 (WP_010933546.1, 263 aa)
  guanosine(18) in tRNA + S-adenosyl-L-methionine = 2'-O-methylguanosine(18) in tRNA + S-adenosyl-L-homocysteine + H(+)
- TadA, tRNA(Arg) A34 adenosine deaminase TadA (COG0590; EC 3.5.4.33): AYT24_RS01855 (WP_010932073.1, 152 aa), AYT24_RS02755 (WP_010932275.1, 148 aa), AYT24_RS04585 (WP_010932674.1, 194 aa)
  adenosine(34) in tRNA + H2O + H(+) = inosine(34) in tRNA + NH4(+)
- RluF, tRNA(Tyr)-35 pseudouridylate synthase RluF (COG1187): AYT24_RS02310 (WP_010932166.1, 247 aa)
- Tgt, Queuine/archaeosine tRNA-ribosyltransferase (COG0343; EC 2.4.2.29): AYT24_RS06320 (WP_010933064.1, 377 aa)
  7-aminomethyl-7-carbaguanine + guanosine(34) in tRNA = 7-aminomethyl-7-carbaguanosine(34) in tRNA + guanine
- TilS, tRNA(Ile)-lysidine synthase TilS/MesJ or tRNA-C32 2-thiocytidine synthase TtcA (COG0037; EC 6.3.4.19;EC 2.8.1.-): AYT24_RS07295 (WP_226986789.1, 320 aa)
  cytidine(34) in tRNA(Ile2) + L-lysine + ATP = lysidine(34) in tRNA(Ile2) + AMP + diphosphate + H(+)
- Trm4, tRNA-C34 or C48 C5-methylase Trm4/Trm9 (COG0144; EC:2.1.1.229;EC 2.1.1.-): AYT24_RS02825 (WP_010932290.1, 428 aa)
  5-(carboxymethyl)uridine(34) in tRNA + S-adenosyl-L-methionine = 5-(2-methoxy-2-oxoethyl)uridine(34) in tRNA + S-adenosyl-L-homocysteine
- TrmA, tRNA/tmRNA/rRNA uracil-C5-methylase, TrmA/RlmC/RlmD family (COG2265; EC 2.1.1.35;EC 2.1.1.189;EC 2.1.1.190): AYT24_RS00045 (WP_226986823.1, 479 aa), AYT24_RS00490 (WP_010931794.1, 399 aa)
  uridine(54) in tRNA + S-adenosyl-L-methionine = 5-methyluridine(54) in tRNA + S-adenosyl-L-homocysteine + H(+); uridine(747) in 23S rRNA + S-adenosyl-L-methionine = 5-methyluridine(747) in 23S rRNA + S-adenosyl-L-homocysteine + H(+); uridine(1939) in 23S rRNA + S-adenosyl-L-methionine = 5-methyluridine(1939) in 23S rRNA + S-adenosyl-L-homocysteine + H(+)
- CmoM, tRNA-U34 5-carboxymethoxyuridine methylase CmoM (COG2227; EC:2.1.1.-): AYT24_RS04110 (WP_010932570.1, 219 aa), AYT24_RS04780 (WP_010932718.1, 266 aa), AYT24_RS08635 (WP_010933567.1, 161 aa), AYT24_RS08845 (WP_010933615.1, 232 aa), AYT24_RS09580 (WP_164927160.1, 239 aa)
- TapT, tRNA-U47 aminocarboxypropyltransferase TapT (COG1187; EC:2.5.1.25): AYT24_RS02310 (WP_010932166.1, 247 aa)
  a uridine in tRNA + S-adenosyl-L-methionine = a 3-[(3S)-3-amino-3-carboxypropyl]uridine in tRNA + S-methyl-5'-thioadenosine + H(+)
- TruA, tRNA-U38,U39,U40 pseudouridine synthase TruA (COG0101; EC 5.4.99.12): AYT24_RS04505 (WP_010932658.1, 247 aa)
  uridine(38/39/40) in tRNA = pseudouridine(38/39/40) in tRNA
- TruB, tRNA-U55 pseudouridine synthase TruB (COG0130; EC 5.4.99.25): AYT24_RS01200 (WP_010931935.1, 240 aa)
  uridine(55) in tRNA = pseudouridine(55) in tRNA
- Tyw1, Wyosine [tRNA(Phe)-imidazoG37] synthetase (COG0731; EC 4.1.3.44): AYT24_RS06515 (WP_010933107.1, 312 aa)
  N(1)-methylguanosine(37) in tRNA(Phe) + pyruvate + S-adenosyl-L-methionine = 4-demethylwyosine(37) in tRNA(Phe) + 5'-deoxyadenosine + L-methionine + CO2 + H2O
Not found in this genome: MiaE (COG4445), TcdA (COG1179), Bud32 (COG3642), Pcc1 (COG2892), Trm11 (COG1041), TrmB (COG0220), MnmC (COG4121), CCA1 (COG1746), Cgi121 (COG1617), Gcd14 (COG2519), Pus10 (COG1258), SEN2 (COG1676), SelU (COG2603), Tan1 (COG1818), Thg1 (COG4021), TiaS (COG1571), TmcA (COG1444), TmcAL (COG1323), Trl1 (COG5324), Trm5 (COG2520), Trm7 (COG0293), TrmFO (COG1206), TrmJ (COG0565), Dcm (COG0270), CmoB (COG0500), TrmK (COG2384), TrmL (COG0219), TrmN6 (COG4123), TrmO (COG1720), TrmR (COG4122), TrmY (COG1901), Trm1 (COG1867), Trm10 (COG2419), Trm14 (COG0116), TruD (COG0585), Tyw3 (COG1590),  (COG2117)
